FAD biosynthesis in Arthrobacter pityocampae

Class: Cofactor biosynthesis. Proteins placed by automatic annotation (unreviewed entries).

Sub-pathway: FAD from FMN
Step 1 of 1: FAD synthase (EC 2.7.7.2); riboflavin kinase (EC 2.7.1.26). Genes: C4K88_06920 (A0A2S5IXW7)
  FMN + ATP + H(+) = FAD + diphosphate [RHEA:17237]
  riboflavin + ATP = FMN + ADP + H(+) [RHEA:14357]
